A KEGG organism pathway
Organism: Conexibacter woesei (Prokaryotes > Bacteria > Actinomycetota > Conexibacter)
Derived from the reference map by orthology, which does not show that the pathway is active here.

Reactions:
3-Methyl-cis,cis-hexadienedioate => 4-Methylmuconolactone. 4-Methylmuconolactone <=> 3-Methyl-cis,cis-hexadienedioate (R05300, EC 5.5.1.1). Catalysed by muconate cycloisomerase: Cwoe_2943.
3-Methyl-cis,cis-hexadienedioate <=> 3-Methylmuconolactone (R09229, EC 5.5.1.1). Catalysed by muconate cycloisomerase: Cwoe_2943.
2-Chloro-5-methylmaleylacetate => 5-Methylmaleylacetate. 2-Chloro-5-methylmaleylacetate + NADH + H+ <=> 5-Methylmaleylacetate + NAD+ + Hydrochloric acid (R09223, EC 1.3.1.32). Catalysed by maleylacetate reductase: Cwoe_1982.
5-Methylmaleylacetate => 2-Methyl-3-oxoadipate. 5-Methylmaleylacetate + NADH + H+ <=> 2-Methyl-3-oxoadipate + NAD+ (R09224, EC 1.3.1.32). Catalysed by maleylacetate reductase: Cwoe_1982.

This pathway is Toluene degradation - Conexibacter woesei.
KEGG pathway cwo00623
Class: Metabolism > Xenobiotics biodegradation and metabolism
